# RNA biosynthesis > transcriptional regulation > transcription factor (EIL)

Organism: Dioscorea dumetorum
Source: MapMan bin assignment (PLAZA 5.0)

Genes assigned to this bin (6):
- DDU550G0565
- DDU336G0011
- DDU256G0536
- DDU059G0253
- DDU272G0402
- DDU888G0063

Identifier: 15.5.11
Parent bin: RNA biosynthesis > transcriptional regulation
